Menaquinone biosynthesis in Bacillus anthracis Ames

Genome GCF_000007845.1 (Bacilli); 8 of 12 orthologous groups present.

- MenF, Isochorismate synthase (COG1169; EC 5.4.4.2): BA_RS11375 (WP_001001950.1, 399 aa), BA_RS24010 (WP_000616726.1, 464 aa)
- MenD, 2-succinyl-5-enolpyruvyl-6-hydroxy-3-cyclohexene-1-carboxylate synthase (COG1165; EC 2.2.1.9): BA_RS24005 (WP_001059187.1, 584 aa)
- MenH, 2-succinyl-6-hydroxy-2,4-cyclohexadiene-1-carboxylate synthase (COG0596; EC 4.2.99.20): BA_RS00915 (WP_000029407.1, 269 aa), BA_RS04940 (WP_001261135.1, 627 aa), BA_RS05230 (WP_000919263.1, 291 aa), BA_RS08530 (WP_000531695.1, 286 aa), BA_RS09270 (WP_000242881.1, 258 aa), BA_RS09460 (WP_001194297.1, 254 aa), BA_RS10670 (WP_000774252.1, 301 aa), BA_RS11475 (WP_000717000.1, 343 aa), BA_RS11605 (WP_000600649.1, 242 aa), BA_RS12835 (WP_000269890.1, 277 aa), BA_RS13070 (WP_000136581.1, 287 aa), BA_RS14595 (WP_003156826.1, 315 aa), BA_RS15005 (WP_001074319.1, 278 aa), BA_RS15115 (WP_001015275.1, 294 aa), BA_RS15775 (WP_003288723.1, 305 aa), BA_RS15915 (WP_003170506.1, 341 aa), BA_RS18205 (WP_000964641.1, 271 aa), BA_RS18245 (WP_000273474.1, 257 aa), BA_RS20325 (WP_000898981.1, 332 aa), BA_RS20395 (WP_000661279.1, 246 aa), BA_RS21515 (WP_000819821.1, 294 aa), BA_RS23630 (WP_000498261.1, 269 aa), BA_RS24000 (WP_001103370.1, 270 aa), BA_RS24250 (WP_001015209.1, 279 aa)
- MenE/FadK, O-succinylbenzoic acid-CoA ligase (COG0318; EC 6.2.1.26): BA_RS04600 (WP_000282022.1, 518 aa), BA_RS05540 (WP_001055163.1, 510 aa), BA_RS09335 (WP_001161508.1, 496 aa), BA_RS09595 (WP_000909602.1, 412 aa), BA_RS16385 (WP_014654686.1, 497 aa), BA_RS17355 (WP_000513164.1, 487 aa), BA_RS17365 (WP_000980181.1, 537 aa), BA_RS22390 (WP_025388449.1, 561 aa), BA_RS23990 (WP_000449553.1, 481 aa)
- MenB, 1,4-dihydroxy-2-naphthoyl-CoA synthase (COG0447; EC 4.1.3.36): BA_RS23995 (WP_000963873.1, 272 aa)
- FadM, 1,4-dihydroxy-2-naphthoyl-CoA hydrolase (COG0824; EC 3.1.2.28): BA_RS17250 (WP_000495810.1, 139 aa), BA_RS22335 (WP_000822747.1, 148 aa)
- MenA, 1,4-dihydroxy-2-naphthoate polyprenyltransferase (COG1575; EC 2.5.1.74): BA_RS15110 (WP_000536379.1, 303 aa), BA_RS24015 (WP_000425747.1, 317 aa)
- MtnN, Futalosine hydrolase (COG0775; EC 3.2.2.26): BA_RS12275 (WP_000218300.1, 245 aa), BA_RS13680 (WP_001079707.1, 459 aa), BA_RS21635 (WP_001217039.1, 231 aa)
Not found in this genome: MenC (COG1441), MqnA (COG1427), Add (COG1816), MqnD (COG2107)
